# Methane metabolism - Metabacillus sp. B2-18
KEGG pathway mebz00680
Organism: Metabacillus sp. B2-18 (Prokaryotes > Bacteria > Bacilli > Metabacillus)
The steps and any description are KEGG's general ones. This genome's genes are matched to them by orthology.
Class: Metabolism > Energy metabolism

[Formaldehyde assimilation, ribulose monophosphate pathway (module M00345, complete in this genome)]
Step 1: D-Ribulose 5-phosphate + Formaldehyde <=> D-arabino-Hex-3-ulose 6-phosphate (R05338, EC 4.1.2.43). Catalysed by 3-hexulose-6-phosphate synthase: hxlA (LPC09_05550), hxlA (LPC09_12220).
Step 2: D-arabino-Hex-3-ulose 6-phosphate <=> D-Fructose 6-phosphate (R05339, EC 5.3.1.27). Catalysed by 6-phospho-3-hexuloisomerase: hxlB (LPC09_12225).
Step 3: D-Fructose 6-phosphate => D-Fructose 1,6-bisphosphate. ATP + D-Fructose 6-phosphate <=> ADP + D-Fructose 1,6-bisphosphate (R00756, EC 2.7.1.11). Catalysed by 6-phosphofructokinase 1: pfkA (LPC09_08115), pfkA (LPC09_18840), LPC09_21250.
Step 4: D-Fructose 1,6-bisphosphate <=> D-Glyceraldehyde 3-phosphate. D-Fructose 1,6-bisphosphate <=> Glycerone phosphate + D-Glyceraldehyde 3-phosphate (R01068, EC 4.1.2.13). Catalysed by fructose-bisphosphate aldolase, class II: LPC09_24395; fructose-bisphosphate aldolase / 2-amino-3,7-dideoxy-D-threo-hept-6-ulosonate synthase: LPC09_15055.

[Serine biosynthesis, glycerate-3P => serine (module M00020, complete in this genome)]
Step 1: 3-Phospho-D-glycerate => 3-Phosphonooxypyruvate. 3-Phospho-D-glycerate + NAD+ <=> 3-Phosphonooxypyruvate + NADH + H+ (R01513, EC 1.1.1.95). Catalysed by D-3-phosphoglycerate dehydrogenase / 2-oxoglutarate reductase: LPC09_14250.
Step 2: 3-Phosphonooxypyruvate => O-Phospho-L-serine. O-Phospho-L-serine + 2-Oxoglutarate <=> 3-Phosphonooxypyruvate + L-Glutamate (R04173, EC 2.6.1.52). Catalysed by phosphoserine aminotransferase: serC (LPC09_03870).
Step 3: O-Phospho-L-serine => L-Serine. O-Phospho-L-serine + H2O <=> L-Serine + Orthophosphate (R00582, EC 3.1.3.3). Catalysed by phosphoserine phosphatase: LPC09_14815.

[Further reactions]
  Glycine => L-Serine. 5,10-Methylenetetrahydrofolate + Glycine + H2O <=> Tetrahydrofolate + L-Serine (R00945, EC 2.1.2.1). Catalysed by glycine hydroxymethyltransferase: LPC09_24230.
  2-Phospho-D-glycerate <=> Phosphoenolpyruvate. 2-Phospho-D-glycerate <=> Phosphoenolpyruvate + H2O (R00658, EC 4.2.1.11). Catalysed by enolase 1/2/3: eno (LPC09_21715).
  Phosphoenolpyruvate => Oxaloacetate. Orthophosphate + Oxaloacetate <=> H2O + Phosphoenolpyruvate + CO2 (R00345, EC 4.1.1.31). Catalysed by phosphoenolpyruvate carboxylase: ppc (LPC09_06675).
  Oxaloacetate => (S)-Malate. (S)-Malate + NAD+ <=> Oxaloacetate + NADH + H+ (R00342, EC 1.1.1.37). Catalysed by malate dehydrogenase: mdh (LPC09_18805).
  Acetate <=> Acetyl phosphate. ATP + Acetate <=> ADP + Acetyl phosphate (R00315, EC 2.7.2.1). Catalysed by acetate kinase: LPC09_18960.
  Acetyl phosphate <=> Acetyl-CoA. Acetyl-CoA + Orthophosphate <=> CoA + Acetyl phosphate (R00230, EC 2.3.1.8). Catalysed by phosphate acetyltransferase: pta (LPC09_24650).
  Acetate <=> Acetyl-CoA. ATP + Acetate + CoA <=> AMP + Diphosphate + Acetyl-CoA (R00235, EC 6.2.1.1). Catalysed by acetyl-CoA synthetase: LPC09_19005, acsA (LPC09_19070).
  (2R)-O-Phospho-3-sulfolactate => (2R)-3-Sulfolactate. (2R)-O-Phospho-3-sulfolactate + H2O <=> (2R)-3-Sulfolactate + Orthophosphate (R05789, EC 3.1.3.71). Catalysed by 2-phosphosulfolactate phosphatase: LPC09_08230.
  (2R)-3-Sulfolactate => 3-Sulfopyruvate. (2R)-3-Sulfolactate + NAD+ <=> 3-Sulfopyruvate + NADH + H+ (R07136, EC 1.1.1.37). Catalysed by malate dehydrogenase: mdh.
  D-Fructose 1,6-bisphosphate => D-Fructose 6-phosphate. D-Fructose 1,6-bisphosphate + H2O <=> D-Fructose 6-phosphate + Orthophosphate (R00762, EC 3.1.3.11). Catalysed by fructose-1,6-bisphosphatase III: fbp (LPC09_14050).
  L-Serine => 5,10-Methylenetetrahydromethanopterin. L-Serine + 5,6,7,8-Tetrahydromethanopterin <=> 5,10-Methylenetetrahydromethanopterin + Glycine + H2O (R09099, EC 2.1.2.1). Catalysed by glycine hydroxymethyltransferase: LPC09_24230.
  2-Phospho-D-glycerate <=> 3-Phospho-D-glycerate (R01518, EC 5.4.2.12). Catalysed by 2,3-bisphosphoglycerate-independent phosphoglycerate mutase: gpmI (LPC09_21720).
  Formaldehyde => Formate. Formaldehyde + NAD+ + H2O <=> Formate + NADH + H+ (R00604, EC 1.2.1.46). Catalysed by glutathione-independent formaldehyde dehydrogenase: fdhA (LPC09_11780).
  S-(Hydroxymethyl)glutathione => S-Formylglutathione. S-(Hydroxymethyl)glutathione + NAD+ <=> S-Formylglutathione + NADH + H+ (R06983, EC 1.1.1.284). Catalysed by S-(hydroxymethyl)glutathione dehydrogenase / alcohol dehydrogenase: LPC09_05120, LPC09_14925.

[Modules complete in this genome]
  Serine biosynthesis, glycerate-3P => serine (M00020)
  Formaldehyde assimilation, ribulose monophosphate pathway (M00345)
